Organism: Lupinus albus
Source: MapMan bin assignment (PLAZA 5.0)

Genes assigned to this bin (3):
- Lalb_Chr02g0143391
- Lalb_Chr06g0163651
- Lalb_Chr21g0306931

MapMan bin: Photosynthesis > photorespiration > hydroxypyruvate reductase activities > peroxisomal hydroxypyruvate reductase (HPR1)
Identifier: 1.3.6.1
Parent bin: Photosynthesis > photorespiration > hydroxypyruvate reductase activities
